Organism: Jejuibacter calystegiae. Proteins placed by automatic annotation (unreviewed entries).

Sub-pathway: L-glutamate and succinate from L-arginine
Step 1 of 5: arginine N-succinyltransferase (EC 2.3.1.109). Genes: astA (FEM41_15990, A0A4P8YMC0)
  succinyl-CoA + L-arginine = N(2)-succinyl-L-arginine + CoA + H(+) [RHEA:15185]
Step 2 of 5: N-succinylarginine dihydrolase (EC 3.5.3.23). Genes: astB (FEM41_16000, A0A4P8YJY0)
  N(2)-succinyl-L-arginine + 2 H2O + 2 H(+) = N(2)-succinyl-L-ornithine + 2 NH4(+) + CO2 [RHEA:19533]
Step 4 of 5: succinylglutamate-semialdehyde dehydrogenase (EC 1.2.1.71). Genes: astD (FEM41_15995, A0A4P8YJZ7)
  N-succinyl-L-glutamate 5-semialdehyde + NAD(+) + H2O = N-succinyl-L-glutamate + NADH + 2 H(+) [RHEA:10812]
Step 5 of 5: succinylglutamate desuccinylase (EC 3.5.1.96). Genes: astE (FEM41_16005, A0A4P8YJV0)
  N-succinyl-L-glutamate + H2O = L-glutamate + succinate [RHEA:15169]

Pathway: L-arginine degradation via AST pathway (amino-acid degradation) in Jejuibacter calystegiae.
